Pathway: Virion - Ebolavirus, Lyssavirus and Morbillivirus - Rhynchophorus ferrugineus (red palm weevil)
KEGG pathway rfg03265
Organism: Rhynchophorus ferrugineus (red palm weevil) (Eukaryotes > Animals > Insects > Coleoptera)
The steps and any description are KEGG's general ones. This genome's genes are matched to them by orthology.
Class: Genetic Information Processing > Information processing in viruses

[Genes]
Fas2 (143194389): (RefSeq) neural cell adhesion molecule fasciclin 2 isoform X1 [K06491]
